Organism: Leucothrix arctica. Proteins placed by automatic annotation (unreviewed entries).

Sub-pathway: betaine aldehyde from choline (cytochrome c reductase route)
Step 1 of 1: choline dehydrogenase (EC 1.1.99.1). Genes: betA (DKT75_11390, A0A317CBF8)
  choline + A = betaine aldehyde + AH2 [RHEA:17433]

Pathway: betaine biosynthesis via choline pathway (amine and polyamine biosynthesis) in Leucothrix arctica.
